AGORA2 Lactobacillus hilgardii ATCC 8290: Respiration
Organism: Lactobacillus hilgardii ATCC 8290
7 reactions and 12 genes.
Reactions are grouped by the subsystem they have in other AGORA2 strains.

reaction | equation | compartment | EC | gene rule | PMID
ATP synthase (four protons for one ATP) | ADP [cytoplasm] + 4 proton [extracellular] + hydrogenphosphate [cytoplasm] -> ATP [cytoplasm] + Water [cytoplasm] + 3 proton [cytoplasm] | several | 3.6.3.14 | 525327.3.peg.1149 and 525327.3.peg.1150 and 525327.3.peg.1151 and 525327.3.peg.1152 and 525327.3.peg.1153 and 525327.3.peg.1154 and 525327.3.peg.1155 and 525327.3.peg.1156 | -
cytochrome oxidase bd (ubiquinol-8: 2 protons) | 2 proton [cytoplasm] + 0.5 O2 [cytoplasm] + Ubiquinol-8 [cytoplasm] -> Water [cytoplasm] + 2 proton [extracellular] + Ubiquinone-8 [cytoplasm] | several | 1.10.3.14 | 525327.3.2172_17.peg or 525327.3.2173_19.peg | -
hydrogenase (ubiquinone-8: 2 protons) | Hydrogen [cytoplasm] + 2 proton [cytoplasm] + Ubiquinone-8 [cytoplasm] -> 2 proton [extracellular] + Ubiquinol-8 [cytoplasm] | several | 1.12.99.6 | 525327.3.peg.2172 | -
NADH dehydrogenase (ubiquinone-8 ) | proton + Nicotinamide adenine dinucleotide - reduced + Ubiquinone-8 -> Nicotinamide adenine dinucleotide + Ubiquinol-8 | cytoplasm | 1.6.5.3 | 525327.3.peg.1945 | -
NADH dehydrogenase (demethylmenaquinone-8 & 0 protons) | 2-Demethylmenaquinone 8 + proton + Nicotinamide adenine dinucleotide - reduced -> 2-Demethylmenaquinol 8 + Nicotinamide adenine dinucleotide | cytoplasm | 1.6.5.3 | 525327.3.peg.1945 | -
cytochrome oxidase bd (menaquinol-8: 2 protons) | 2 proton [cytoplasm] + Menaquinol 8 [cytoplasm] + 0.5 O2 [cytoplasm] -> Water [cytoplasm] + 2 proton [extracellular] + Menaquinone 8 [cytoplasm] | several | 1.10.3.12 | 525327.3.2172_17.peg or 525327.3.2173_19.peg | -
NADH dehydrogenase (menaquinone-8 & 0 protons) | proton + Menaquinone 8 + Nicotinamide adenine dinucleotide - reduced -> Menaquinol 8 + Nicotinamide adenine dinucleotide | cytoplasm | 1.6.5.3 | 525327.3.peg.1945 | -

Genes: 525327.3.peg.1149, 525327.3.peg.1150, 525327.3.peg.1151, 525327.3.peg.1152, 525327.3.peg.1153, 525327.3.peg.1154, 525327.3.peg.1155, 525327.3.peg.1156, 525327.3.2172_17.peg, 525327.3.2173_19.peg, 525327.3.peg.2172, 525327.3.peg.1945